# O-Antigen nucleotide sugar biosynthesis - Vibrio pelagius
KEGG pathway vpg00541
Organism: Vibrio pelagius (Prokaryotes > Bacteria > other Gammaproteobacteria > Vibrio)
Genes are placed on KEGG's reference pathway by orthology. The organism may not use every step.
Class: Metabolism > Glycan biosynthesis and metabolism

[CMP-8eLeg5Ac7Ac biosynthesis, UDP-GlcNAc => CMP-8eLeg5Ac7Ac (module M01008, complete in this genome)]
Step 1: UDP-N-acetyl-alpha-D-glucosamine => UDP-2-acetamido-2,6-dideoxy-beta-L-arabino-hexos-4-ulose. UDP-N-acetyl-alpha-D-glucosamine <=> UDP-2-acetamido-2,6-dideoxy-beta-L-arabino-hexos-4-ulose + H2O (R09697, EC 4.2.1.115). Catalysed by UDP-N-acetylglucosamine 4,6-dehydratase: LZI70_06120.
Step 2: UDP-2-acetamido-2,6-dideoxy-beta-L-arabino-hexos-4-ulose => UDP-4-amino-4,6-dideoxy-N-acetyl-beta-L-idosamine. UDP-2-acetamido-2,6-dideoxy-beta-L-arabino-hexos-4-ulose + L-Glutamate <=> UDP-4-amino-4,6-dideoxy-N-acetyl-beta-L-idosamine + 2-Oxoglutarate (R12606, EC 2.6.1.-). Catalysed by UDP-4-amino-4,6-dideoxy-N-acetyl-beta-L-idosamine transaminase / UDP-N-acetylbacillosamine transaminase: LZI70_06115.
Step 3: UDP-4-amino-4,6-dideoxy-N-acetyl-beta-L-idosamine => UDP-2,4-diacetamido-2,4,6-trideoxy-beta-L-idose. UDP-4-amino-4,6-dideoxy-N-acetyl-beta-L-idosamine + Acetyl-CoA <=> UDP-2,4-diacetamido-2,4,6-trideoxy-beta-L-idose + CoA (R12561, EC 2.3.1.-). Catalysed by UDP-4-amino-4,6-dideoxy-N-acetyl-beta-L-idosamine acetyltransferase: LZI70_06100.
Step 4: UDP-2,4-diacetamido-2,4,6-trideoxy-beta-L-idose <=> UDP-2,4-diacetamido-2,4,6-trideoxy-beta-L-gulose (R12563, EC 5.1.3.-). Catalysed by UDP-2,4-diacetamido-2,4,6-trideoxy-beta-L-idose 2-epimerase: neuC (LZI70_06110).
Step 5: UDP-2,4-diacetamido-2,4,6-trideoxy-beta-L-gulose => 2,4-Diacetamido-2,4,6-trideoxy-beta-L-gulose. UDP-2,4-diacetamido-2,4,6-trideoxy-beta-L-gulose + H2O <=> 2,4-Diacetamido-2,4,6-trideoxy-beta-L-gulose + UDP (R12564, EC 3.6.1.-). Catalysed by UDP-2,4-diacetamido-2,4,6-trideoxy-beta-L-gulopyranose hydrolase / UDP-2-acetamido-4-(D-alanylamino)-2,4,6-trideoxy-alpha-D-mannopyranose hydrolase: LZI70_06095.
Step 6: 2,4-Diacetamido-2,4,6-trideoxy-beta-L-gulose => 5,7-Diacetamido-3,5,7,9-tetradeoxy-L-glycero-D-galacto-non-2-ulosonic acid. 2,4-Diacetamido-2,4,6-trideoxy-beta-L-gulose + Phosphoenolpyruvate + H2O <=> 5,7-Diacetamido-3,5,7,9-tetradeoxy-L-glycero-D-galacto-non-2-ulosonic acid + Orthophosphate (R12565, EC 2.5.1.-). Catalysed by 2,4-diacetamido-2,4,6-trideoxy-beta-L-gulose transferase: neuB (LZI70_06105).
Step 7: 5,7-Diacetamido-3,5,7,9-tetradeoxy-L-glycero-D-galacto-non-2-ulosonic acid => CMP-5,7-diacetamido-3,5,7,9-tetradeoxy-L-glycero-D-galacto-non-2-ulosonic acid. CTP + 5,7-Diacetamido-3,5,7,9-tetradeoxy-L-glycero-D-galacto-non-2-ulosonic acid <=> CMP-5,7-diacetamido-3,5,7,9-tetradeoxy-L-glycero-D-galacto-non-2-ulosonic acid + Diphosphate (R12568, EC 2.7.7.-). Catalysed by N,N'-diacetyl-8-epilegionaminate cytidylyltransferase: LZI70_06085.

[ADP-LDmanHep biosynthesis, sedoheptulose-7P => ADP-LDmanHep (module M00064, complete in this genome)]
Step 1: Sedoheptulose 7-phosphate <=> D-glycero-beta-D-manno-Heptose 7-phosphate (R05645, EC 5.3.1.28). Catalysed by D-sedoheptulose 7-phosphate isomerase: lpcA (LZI70_10715).
Step 2: D-glycero-beta-D-manno-Heptose 7-phosphate => D-glycero-beta-D-manno-Heptose 1,7-bisphosphate. ATP + D-glycero-beta-D-manno-Heptose 7-phosphate <=> ADP + D-glycero-beta-D-manno-Heptose 1,7-bisphosphate (R05646, EC 2.7.1.167). Catalysed by D-beta-D-heptose 7-phosphate kinase / D-beta-D-heptose 1-phosphate adenosyltransferase: hldE (LZI70_04930).
Step 3: D-glycero-beta-D-manno-Heptose 1,7-bisphosphate => D-glycero-beta-D-manno-Heptose 1-phosphate. D-glycero-beta-D-manno-Heptose 1,7-bisphosphate + H2O <=> D-glycero-beta-D-manno-Heptose 1-phosphate + Orthophosphate (R05647, EC 3.1.3.82). Catalysed by D-glycero-D-manno-heptose 1,7-bisphosphate phosphatase: gmhB (LZI70_10430).
Step 4: D-glycero-beta-D-manno-Heptose 1-phosphate => ADP-D-glycero-beta-D-manno-heptose. ATP + D-glycero-beta-D-manno-Heptose 1-phosphate <=> Diphosphate + ADP-D-glycero-beta-D-manno-heptose (R05644, EC 2.7.7.70). Catalysed by D-beta-D-heptose 7-phosphate kinase / D-beta-D-heptose 1-phosphate adenosyltransferase: hldE.
Step 5: ADP-D-glycero-beta-D-manno-heptose <=> ADP-L-glycero-beta-D-manno-heptose (R05176, EC 5.1.3.20). Catalysed by ADP-L-glycero-D-manno-heptose 6-epimerase: rfaD (LZI70_06020).

[CMP-KDO biosynthesis, ribulose-5P => CMP-KDO (module M00063, complete in this genome)]
Step 1: D-Ribulose 5-phosphate <=> D-Arabinose 5-phosphate. D-Arabinose 5-phosphate <=> D-Ribulose 5-phosphate (R01530, EC 5.3.1.13). Catalysed by arabinose-5-phosphate isomerase: kdsD (LZI70_08815).
Step 2: D-Arabinose 5-phosphate => 3-Deoxy-D-manno-octulosonate 8-phosphate. 3-Deoxy-D-manno-octulosonate 8-phosphate + Orthophosphate <=> Phosphoenolpyruvate + D-Arabinose 5-phosphate + H2O (R03254, EC 2.5.1.55). Catalysed by 2-dehydro-3-deoxyphosphooctonate aldolase (KDO 8-P synthase): kdsA (LZI70_03235).
Step 3: 3-Deoxy-D-manno-octulosonate 8-phosphate => 3-Deoxy-D-manno-octulosonate. 3-Deoxy-D-manno-octulosonate 8-phosphate + H2O <=> 3-Deoxy-D-manno-octulosonate + Orthophosphate (R03350, EC 3.1.3.45). Catalysed by 3-deoxy-D-manno-octulosonate 8-phosphate phosphatase (KDO 8-P phosphatase): kdsC (LZI70_08810).
Step 4: 3-Deoxy-D-manno-octulosonate => CMP-3-deoxy-D-manno-octulosonate. CTP + 3-Deoxy-D-manno-octulosonate <=> Diphosphate + CMP-3-deoxy-D-manno-octulosonate (R03351, EC 2.7.7.38). Catalysed by 3-deoxy-manno-octulosonate cytidylyltransferase (CMP-KDO synthetase): kdsB (LZI70_12295).

[GDP-DDmanHep biosynthesis, sedoheptulose-7P => GDP-DDmanHep (module M01028, partly present)]
Step 1: Sedoheptulose 7-phosphate <=> D-glycero-alpha-D-manno-Heptose 7-phosphate (R09769, EC 5.3.1.28). Catalysed by D-sedoheptulose 7-phosphate isomerase: lpcA.
Step 2: D-glycero-alpha-D-manno-Heptose 7-phosphate => D-glycero-alpha-D-manno-Heptose 1,7-bisphosphate. Reaction R09770. No gene is listed for this step.
Step 3: D-glycero-alpha-D-manno-Heptose 1,7-bisphosphate => D-glycero-alpha-D-manno-Heptose 1-phosphate. D-glycero-alpha-D-manno-Heptose 1,7-bisphosphate + H2O <=> D-glycero-alpha-D-manno-Heptose 1-phosphate + Orthophosphate (R09771, EC 3.1.3.83). Catalysed by D-glycero-D-manno-heptose 1,7-bisphosphate phosphatase: gmhB.
Step 4: D-glycero-alpha-D-manno-Heptose 1-phosphate => GDP-D-glycero-alpha-D-manno-heptose. Reaction R09772. No gene is listed for this step.

[Further reactions]
  UDP-N-acetyl-alpha-D-glucosamine => UDP-2-acetamido-4-dehydro-2,6-dideoxyglucose. UDP-N-acetyl-alpha-D-glucosamine <=> UDP-2-acetamido-4-dehydro-2,6-dideoxyglucose + H2O (R10266, EC 4.2.1.135). Catalysed by UDP-N-acetylglucosamine 4,6-dehydratase: LZI70_06120.
  UDP-2-acetamido-4-dehydro-2,6-dideoxyglucose => UDP-2-acetamido-4-amino-2,4,6-trideoxy-alpha-D-glucose. UDP-2-acetamido-4-amino-2,4,6-trideoxy-alpha-D-glucose + 2-Oxoglutarate <=> UDP-2-acetamido-4-dehydro-2,6-dideoxyglucose + L-Glutamate (R04529, EC 2.6.1.34). Catalysed by UDP-4-amino-4,6-dideoxy-N-acetyl-beta-L-idosamine transaminase / UDP-N-acetylbacillosamine transaminase: LZI70_06115.
  UDP-2-acetamido-4-(D-alanylamino)-2,4,6-trideoxy-alpha-D-mannopyranose => 2-Acetamido-4-(D-alanylamino)-2,4,6-trideoxy-D-mannopyranose. UDP-2-acetamido-4-(D-alanylamino)-2,4,6-trideoxy-alpha-D-mannopyranose + H2O <=> 2-Acetamido-4-(D-alanylamino)-2,4,6-trideoxy-D-mannopyranose + UDP (R12559, EC 3.6.1.-). Catalysed by UDP-2,4-diacetamido-2,4,6-trideoxy-beta-L-gulopyranose hydrolase / UDP-2-acetamido-4-(D-alanylamino)-2,4,6-trideoxy-alpha-D-mannopyranose hydrolase: LZI70_06095.
  UDP-glucose => UDP-glucuronate. UDP-glucose + H2O + 2 NAD+ <=> UDP-glucuronate + 2 NADH + 2 H+ (R00286, EC 1.1.1.22). Catalysed by UDPglucose 6-dehydrogenase: LZI70_05895.
  D-Mannose 1-phosphate <=> GDP-mannose. GTP + D-Mannose 1-phosphate <=> Diphosphate + GDP-mannose (R00885, EC 2.7.7.13). Catalysed by mannose-1-phosphate guanylyltransferase: LZI70_16215.
  D-Glucose 1-phosphate <=> UDP-glucose. UTP + D-Glucose 1-phosphate <=> Diphosphate + UDP-glucose (R00289, EC 2.7.7.9). Catalysed by UTP--glucose-1-phosphate uridylyltransferase: galU (LZI70_05410), galU (LZI70_05880); UTP---glucose-1-phosphate uridylyltransferase: LZI70_16215.
  N-Acetyl-alpha-D-glucosamine 1-phosphate => UDP-N-acetyl-alpha-D-glucosamine. UTP + N-Acetyl-alpha-D-glucosamine 1-phosphate <=> Diphosphate + UDP-N-acetyl-alpha-D-glucosamine (R00416, EC 2.7.7.23). Catalysed by bifunctional UDP-N-acetylglucosamine pyrophosphorylase / glucosamine-1-phosphate N-acetyltransferase: glmU (LZI70_07015).

[Modules complete in this genome]
  CMP-KDO biosynthesis, ribulose-5P => CMP-KDO (M00063)
  ADP-LDmanHep biosynthesis, sedoheptulose-7P => ADP-LDmanHep (M00064)
  CMP-8eLeg5Ac7Ac biosynthesis, UDP-GlcNAc => CMP-8eLeg5Ac7Ac (M01008)
